# Apoptosis - fly - Hyla sarda (Sardinian treefrog)
KEGG pathway hsq04214
Organism: Hyla sarda (Sardinian treefrog) (Eukaryotes > Animals > Amphibians > Anura)
The steps and any description are KEGG's general ones. This genome's genes are matched to them by orthology.
Only part of this genome's gene assignments is listed here.
Class: Cellular Processes > Cell growth and death

[Interactions and regulation (reference wiring, genes placed by orthology)]
- TRAF4 activates MAP3K5.
- MAP3K5 indirectly activates MAPK10.
- MAPK10 activates JUN by phosphorylation.
- ATR activates TP63.
- MAP3K7 activates MAP2K7 by phosphorylation.
- MAP2K7 activates MAPK10 by phosphorylation.

[Genes]
- BTF3 (130311910): nascent polypeptide-associated complex subunit beta [K01527]
- EIF5 (130294854): translation initiation factor 5 [K03262]
- PRDX4 (130356707): peroxiredoxin 2/4 [K03386; EC 1.11.1.24]
- MAPK1 (130282993): mitogen-activated protein kinase 1/3 [K04371; EC 2.7.11.24]
- MAP3K5 (130362332): mitogen-activated protein kinase kinase kinase 5 [K04426; EC 2.7.11.25]
- MAP3K7 (130362122): mitogen-activated protein kinase kinase kinase 7 [K04427; EC 2.7.11.25]
- MAP2K7 (130367863): mitogen-activated protein kinase kinase 7 [K04431; EC 2.7.12.2]
- MAPK10 (130363909): mitogen-activated protein kinase 8/9/10 (c-Jun N-terminal kinase) [K04440; EC 2.7.11.24]
- JUN (130283442): transcription factor AP-1 [K04448]
- AIFM1 (130290600): apoptosis-inducing factor 1 [K04727; EC 1.-.-.-]
- MFN2 (130293306): mitofusin 2 [K06030; EC 3.6.5.-]
- ATR (130361592): serine/threonine-protein kinase ATR [K06640; EC 2.7.11.1]
- KRAS (130267787): GTPase KRas [K07827]
- 130293178: GTPase KRas [K07827]
- EIF2AK3 (130337215): eukaryotic translation initiation factor 2-alpha kinase 3 [K08860; EC 2.7.11.1]
- ELF2 (130360656): E74-like factor 1/2/4 [K09428]
- TRAF4 (130356914): TNF receptor-associated factor 4 [K09848]
- TP63 (130361856): tumor protein p63 [K10149]
- BIRC6 (130362607): baculoviral IAP repeat-containing protein 6 (apollon) [K10586; EC 2.3.2.23]
- SAV1 (130295583): scaffold protein salvador [K16686]
- DNM1L (130267562): dynamin 1-like protein [K17065; EC 3.6.5.5]
- PARP1 (130363121): poly [ADP-ribose] polymerase 1 [K24070; EC 2.4.2.30]
